# Lipoic acid metabolism - Paenibacillus pabuli
KEGG pathway ppab00785
Organism: Paenibacillus pabuli (Prokaryotes > Bacteria > Bacilli > Paenibacillus)
Genes are placed on KEGG's reference pathway by orthology. The organism may not use every step.
Class: Metabolism > Metabolism of cofactors and vitamins

Pyruvate oxidation, pyruvate => acetyl-CoA (module M00307, complete in this genome):
Step 1: Pyruvate + Thiamin diphosphate => 2-(alpha-Hydroxyethyl)thiamine diphosphate. Pyruvate + Thiamin diphosphate <=> 2-(alpha-Hydroxyethyl)thiamine diphosphate + CO2 (R00014, EC 1.2.4.1). Catalysed by pyruvate dehydrogenase E1 component subunit alpha: pdhA (KET34_20920); pyruvate dehydrogenase E1 component subunit beta: KET34_20915.
Step 2: 2-(alpha-Hydroxyethyl)thiamine diphosphate + Enzyme N6-(lipoyl)lysine <=> [Dihydrolipoyllysine-residue acetyltransferase] S-acetyldihydrolipoyllysine + Thiamin diphosphate (R03270, EC 1.2.4.1). Catalysed by pyruvate dehydrogenase E1 component subunit alpha: pdhA; pyruvate dehydrogenase E1 component subunit beta: KET34_20915.
Step 3: [Dihydrolipoyllysine-residue acetyltransferase] S-acetyldihydrolipoyllysine => Acetyl-CoA + Enzyme N6-(dihydrolipoyl)lysine. Acetyl-CoA + Enzyme N6-(dihydrolipoyl)lysine <=> CoA + [Dihydrolipoyllysine-residue acetyltransferase] S-acetyldihydrolipoyllysine (R02569, EC 2.3.1.12). Catalysed by pyruvate dehydrogenase E2 component (dihydrolipoyllysine-residue acetyltransferase): KET34_20910.
- Alternative to steps 1-3: Pyruvate => Acetyl-CoA. Pyruvate + CoA + NAD+ <=> Acetyl-CoA + CO2 + NADH + H+ (R00209, EC 1.2.1.104). Catalysed by pyruvate dehydrogenase E1 component subunit alpha: pdhA; pyruvate dehydrogenase E1 component subunit beta: KET34_20915; dihydrolipoyl dehydrogenase: lpdA (KET34_22770), lpdA (KET34_04310), lpdA (KET34_20905); pyruvate dehydrogenase E2 component (dihydrolipoyllysine-residue acetyltransferase): KET34_20910.
Step 4: Enzyme N6-(dihydrolipoyl)lysine <=> Enzyme N6-(lipoyl)lysine. Enzyme N6-(dihydrolipoyl)lysine + NAD+ <=> Enzyme N6-(lipoyl)lysine + NADH + H+ (R07618, EC 1.8.1.4). Catalysed by dihydrolipoyl dehydrogenase: lpdA.

Lipoic acid biosynthesis, plants and bacteria, octanoyl-ACP => dihydrolipoyl-E2/H (module M00881, complete in this genome):
Step 1: Octanoyl-[acp] => [Lipoyl-carrier protein E2]-N6-octanoyl-L-lysine. Octanoyl-[acp] + Lipoyl-carrier protein E2 <=> [Lipoyl-carrier protein E2]-N6-octanoyl-L-lysine + Acyl-carrier protein (R12427, EC 2.3.1.181). Catalysed by lipoyl(octanoyl) transferase: lipB (KET34_22750).
Step 2: [Lipoyl-carrier protein E2]-N6-octanoyl-L-lysine => Enzyme N6-(dihydrolipoyl)lysine. [Lipoyl-carrier protein E2]-N6-octanoyl-L-lysine + [Fe-S] cluster scaffold protein carrying a [4Fe-4S]2+ cluster + 2 S-Adenosyl-L-methionine + 2 Reduced [2Fe-2S] ferredoxin + 8 H+ <=> Enzyme N6-(dihydrolipoyl)lysine + [Fe-S] cluster scaffold protein + 2 Hydrogen sulfide + 4 Fe2+ + 2 L-Methionine + 2 5'-Deoxyadenosine + 2 Oxidized [2Fe-2S] ferredoxin (R12423, EC 2.8.1.8). Catalysed by lipoyl synthase: lipA (KET34_28930).
Step 3: From the substrate of step 1: Octanoyl-[acp] => [Glycine cleavage system H]-N6-octanoyl-L-lysine. Octanoyl-[acp] + Glycine cleavage system H <=> [Glycine cleavage system H]-N6-octanoyl-L-lysine + Acyl-carrier protein (R12428, EC 2.3.1.181). Catalysed by lipoyl(octanoyl) transferase: lipB.
Step 4: [Glycine cleavage system H]-N6-octanoyl-L-lysine => Dihydrolipoylprotein. [Glycine cleavage system H]-N6-octanoyl-L-lysine + [Fe-S] cluster scaffold protein carrying a [4Fe-4S]2+ cluster + 2 S-Adenosyl-L-methionine + 2 Reduced [2Fe-2S] ferredoxin + 8 H+ <=> Dihydrolipoylprotein + [Fe-S] cluster scaffold protein + 2 Hydrogen sulfide + 4 Fe2+ + 2 L-Methionine + 2 5'-Deoxyadenosine + 2 Oxidized [2Fe-2S] ferredoxin (R12424, EC 2.8.1.8). Catalysed by lipoyl synthase: lipA.

Glycine cleavage system (module M00621, complete in this genome):
Step 1: Glycine + Lipoylprotein <=> [Protein]-S8-aminomethyldihydrolipoyllysine + CO2 (R03425, EC 1.4.4.2). Catalysed by glycine cleavage system P protein (glycine dehydrogenase) subunit 1: gcvPA (KET34_27170); glycine cleavage system P protein (glycine dehydrogenase) subunit 2: gcvPB (KET34_27175).
Step 2: [Protein]-S8-aminomethyldihydrolipoyllysine + Tetrahydrofolate <=> Dihydrolipoylprotein + 5,10-Methylenetetrahydrofolate + Ammonia (R04125, EC 2.1.2.10). Catalysed by glycine cleavage system T protein (aminomethyltransferase): gcvT (KET34_27165).
Step 3: Dihydrolipoylprotein <=> Lipoylprotein. Dihydrolipoylprotein + NAD+ <=> Lipoylprotein + NADH + H+ (R03815, EC 1.8.1.4). Catalysed by dihydrolipoyl dehydrogenase: lpdA.
Step 4: From the substrate of step 2: Glycine + Tetrahydrofolate => Ammonia + 5,10-Methylenetetrahydrofolate. Glycine + Tetrahydrofolate + NAD+ <=> 5,10-Methylenetetrahydrofolate + Ammonia + CO2 + NADH + H+ (R01221, EC 1.4.1.27). Catalysed by glycine cleavage system P protein (glycine dehydrogenase) subunit 1: gcvPA; glycine cleavage system P protein (glycine dehydrogenase) subunit 2: gcvPB; dihydrolipoyl dehydrogenase: lpdA; glycine cleavage system T protein (aminomethyltransferase): gcvT; glycine cleavage system H protein: gcvH (KET34_27160).

Further reactions:
- Dihydrolipoylprotein => Enzyme N6-(dihydrolipoyl)lysine. Dihydrolipoylprotein + Lipoyl-carrier protein E2 <=> Glycine cleavage system H + Enzyme N6-(dihydrolipoyl)lysine (R12432, EC 2.3.1.204). Catalysed by lipoyl-[GcvH]:protein N-lipoyltransferase: KET34_03525.
- Links Enzyme N6-(dihydrolipoyl)lysine + 2-Methylpropanoyl-CoA and [Dihydrolipoyllysine-residue (2-methylpropanoyl)transferase] S-(2-methylpropanoyl)dihydrolipoyllysine. 2-Methylpropanoyl-CoA + Enzyme N6-(dihydrolipoyl)lysine <=> CoA + [Dihydrolipoyllysine-residue (2-methylpropanoyl)transferase] S-(2-methylpropanoyl)dihydrolipoyllysine (R02662, EC 2.3.1.168). Catalysed by 2-oxoisovalerate dehydrogenase E2 component (dihydrolipoyl transacylase): KET34_22755.
- Links Enzyme N6-(dihydrolipoyl)lysine + (S)-2-Methylbutanoyl-CoA and [Dihydrolipoyllysine-residue (2-methylpropanoyl)transferase] S-(2-methylbutanoyl)dihydrolipoyllysine. (S)-2-Methylbutanoyl-CoA + Enzyme N6-(dihydrolipoyl)lysine <=> CoA + [Dihydrolipoyllysine-residue (2-methylpropanoyl)transferase] S-(2-methylbutanoyl)dihydrolipoyllysine (R03174, EC 2.3.1.168). Catalysed by 2-oxoisovalerate dehydrogenase E2 component (dihydrolipoyl transacylase): KET34_22755.
- Links Enzyme N6-(dihydrolipoyl)lysine + 3-Methylbutanoyl-CoA and [Dihydrolipoyllysine-residue (2-methylpropanoyl)transferase] S-(3-methylbutanoyl)dihydrolipoyllysine. 3-Methylbutanoyl-CoA + Enzyme N6-(dihydrolipoyl)lysine <=> CoA + [Dihydrolipoyllysine-residue (2-methylpropanoyl)transferase] S-(3-methylbutanoyl)dihydrolipoyllysine (R04097, EC 2.3.1.168). Catalysed by 2-oxoisovalerate dehydrogenase E2 component (dihydrolipoyl transacylase): KET34_22755.
- 2-Oxoglutarate + Thiamin diphosphate => 3-Carboxy-1-hydroxypropyl-ThPP. 2-Oxoglutarate + Thiamin diphosphate <=> 3-Carboxy-1-hydroxypropyl-ThPP + CO2 (R00621, EC 1.2.4.2). Catalysed by 2-oxoglutarate dehydrogenase E1 component: KET34_09330.
- 3-Carboxy-1-hydroxypropyl-ThPP + Enzyme N6-(lipoyl)lysine <=> [Dihydrolipoyllysine-residue succinyltransferase] S-succinyldihydrolipoyllysine + Thiamin diphosphate (R03316, EC 1.2.4.2). Catalysed by 2-oxoglutarate dehydrogenase E1 component: KET34_09330.
- Links Thiamin diphosphate + 3-Methyl-2-oxobutanoic acid and 2-Methyl-1-hydroxypropyl-ThPP. 3-Methyl-2-oxobutanoic acid + Thiamin diphosphate <=> 2-Methyl-1-hydroxypropyl-ThPP + CO2 (R07599, EC 1.2.4.4). Catalysed by 2-oxoisovalerate dehydrogenase E1 component subunit alpha: KET34_22765; 2-oxoisovalerate dehydrogenase E1 component subunit beta: KET34_22760.
- Links 2-Methyl-1-hydroxypropyl-ThPP + Enzyme N6-(lipoyl)lysine and Thiamin diphosphate + [Dihydrolipoyllysine-residue (2-methylpropanoyl)transferase] S-(2-methylpropanoyl)dihydrolipoyllysine. 2-Methyl-1-hydroxypropyl-ThPP + Enzyme N6-(lipoyl)lysine <=> [Dihydrolipoyllysine-residue (2-methylpropanoyl)transferase] S-(2-methylpropanoyl)dihydrolipoyllysine + Thiamin diphosphate (R07600, EC 1.2.4.4). Catalysed by 2-oxoisovalerate dehydrogenase E1 component subunit alpha: KET34_22765; 2-oxoisovalerate dehydrogenase E1 component subunit beta: KET34_22760.
- Links Thiamin diphosphate + 4-Methyl-2-oxopentanoate and 3-Methyl-1-hydroxybutyl-ThPP. 4-Methyl-2-oxopentanoate + Thiamin diphosphate <=> 3-Methyl-1-hydroxybutyl-ThPP + CO2 (R07601, EC 1.2.4.4). Catalysed by 2-oxoisovalerate dehydrogenase E1 component subunit alpha: KET34_22765; 2-oxoisovalerate dehydrogenase E1 component subunit beta: KET34_22760.
- Links 3-Methyl-1-hydroxybutyl-ThPP + Enzyme N6-(lipoyl)lysine and Thiamin diphosphate + [Dihydrolipoyllysine-residue (2-methylpropanoyl)transferase] S-(3-methylbutanoyl)dihydrolipoyllysine. 3-Methyl-1-hydroxybutyl-ThPP + Enzyme N6-(lipoyl)lysine <=> [Dihydrolipoyllysine-residue (2-methylpropanoyl)transferase] S-(3-methylbutanoyl)dihydrolipoyllysine + Thiamin diphosphate (R07602, EC 1.2.4.4). Catalysed by 2-oxoisovalerate dehydrogenase E1 component subunit alpha: KET34_22765; 2-oxoisovalerate dehydrogenase E1 component subunit beta: KET34_22760.
- Links Thiamin diphosphate + (S)-3-Methyl-2-oxopentanoic acid and 2-Methyl-1-hydroxybutyl-ThPP. (S)-3-Methyl-2-oxopentanoic acid + Thiamin diphosphate <=> 2-Methyl-1-hydroxybutyl-ThPP + CO2 (R07603, EC 1.2.4.4). Catalysed by 2-oxoisovalerate dehydrogenase E1 component subunit alpha: KET34_22765; 2-oxoisovalerate dehydrogenase E1 component subunit beta: KET34_22760.
- Links 2-Methyl-1-hydroxybutyl-ThPP + Enzyme N6-(lipoyl)lysine and Thiamin diphosphate + [Dihydrolipoyllysine-residue (2-methylpropanoyl)transferase] S-(2-methylbutanoyl)dihydrolipoyllysine. 2-Methyl-1-hydroxybutyl-ThPP + Enzyme N6-(lipoyl)lysine <=> [Dihydrolipoyllysine-residue (2-methylpropanoyl)transferase] S-(2-methylbutanoyl)dihydrolipoyllysine + Thiamin diphosphate (R07604, EC 1.2.4.4). Catalysed by 2-oxoisovalerate dehydrogenase E1 component subunit alpha: KET34_22765; 2-oxoisovalerate dehydrogenase E1 component subunit beta: KET34_22760.
- [Dihydrolipoyllysine-residue succinyltransferase] S-glutaryldihydrolipoyllysine => Enzyme N6-(dihydrolipoyl)lysine + Glutaryl-CoA. Glutaryl-CoA + Enzyme N6-(dihydrolipoyl)lysine <=> CoA + [Dihydrolipoyllysine-residue succinyltransferase] S-glutaryldihydrolipoyllysine (R02571, EC 2.3.1.61). Catalysed by 2-oxoglutarate dehydrogenase E2 component (dihydrolipoamide succinyltransferase): odhB (KET34_09335).
- [Dihydrolipoyllysine-residue succinyltransferase] S-succinyldihydrolipoyllysine => Succinyl-CoA + Enzyme N6-(dihydrolipoyl)lysine. Succinyl-CoA + Enzyme N6-(dihydrolipoyl)lysine <=> CoA + [Dihydrolipoyllysine-residue succinyltransferase] S-succinyldihydrolipoyllysine (R02570, EC 2.3.1.61). Catalysed by 2-oxoglutarate dehydrogenase E2 component (dihydrolipoamide succinyltransferase): odhB.
- (R)-Lipoate => Lipoyl-AMP. ATP + (R)-Lipoate <=> Diphosphate + Lipoyl-AMP (R07770, EC 6.3.1.20). Catalysed by lipoate---protein ligase: KET34_07815.
- Octanoic acid => [Lipoyl-carrier protein E2]-N6-octanoyl-L-lysine. ATP + Octanoic acid + Lipoyl-carrier protein E2 <=> [Lipoyl-carrier protein E2]-N6-octanoyl-L-lysine + AMP + Diphosphate (R12429, EC 6.3.1.20). Catalysed by lipoate---protein ligase: KET34_07815.
- (R)-Lipoate => Lipoylprotein. ATP + (R)-Lipoate + Glycine cleavage system H <=> Lipoylprotein + AMP + Diphosphate (R12433, EC 6.3.1.20). Catalysed by lipoate---protein ligase: KET34_07815.
- Dihydrolipoate => Dihydrolipoyl-AMP. ATP + Dihydrolipoate <=> Dihydrolipoyl-AMP + Diphosphate (R12434). Catalysed by lipoate---protein ligase: KET34_07815.
- (R)-Lipoate => Enzyme N6-(lipoyl)lysine. ATP + (R)-Lipoate + Lipoyl-carrier protein E2 <=> Enzyme N6-(lipoyl)lysine + AMP + Diphosphate (R12449, EC 6.3.1.20). Catalysed by lipoate---protein ligase: KET34_07815.

Modules complete in this genome:
- Glycine cleavage system (M00621)
- Pyruvate oxidation, pyruvate => acetyl-CoA (M00307)
- Lipoic acid biosynthesis, plants and bacteria, octanoyl-ACP => dihydrolipoyl-E2/H (M00881)
